# Cell wall organisation > lignin > monolignol biosynthesis > caffeoyl-CoA 3-O-methyltransferase (CCoA-OMT)

Organism: Oropetium thomaeum
Source: MapMan bin assignment (PLAZA 5.0)

Genes assigned to this bin (5):
Ot_Chr9_g20296, Ot_Chr2_g05552, Ot_Chr9_g20295, Ot_Chr10_g24046, Ot_Chr9_gn39396

Identifier: 21.6.1.4
Parent bin: Cell wall organisation > lignin > monolignol biosynthesis
